Organism: Roseospira navarrensis. Proteins placed by automatic annotation (unreviewed entries).

Sub-pathway: N-formimidoyl-L-glutamate from L-histidine
Step 1 of 3: histidine ammonia-lyase (EC 4.3.1.3). Genes: hutH (GHC57_01210, A0A7X1ZDB4)
  L-histidine = trans-urocanate + NH4(+) [RHEA:21232]
Step 2 of 3: urocanate hydratase (EC 4.2.1.49). Genes: hutU (GHC57_16850, A0A7X1ZGP1)
  4-imidazolone-5-propanoate = trans-urocanate + H2O [RHEA:13101]
Step 3 of 3: imidazolonepropionase (EC 3.5.2.7). Genes: hutI (GHC57_01205, A0A7X1ZAS0)
  4-imidazolone-5-propanoate + H2O = N-formimidoyl-L-glutamate [RHEA:23660]

Pathway: L-histidine degradation into L-glutamate (amino-acid degradation) in Roseospira navarrensis.
